One subsystem of AGORA2 Enterobacter cloacae GGT036, a genome-scale metabolic model of Enterobacter cloacae GGT036, version 2.01: 15 reactions and 9 genes.

1. 1-deoxy-D-xylulose 5-phosphate synthase, EC 4.1.3.37
   Glyceraldehyde 3-phosphate + proton + Pyruvate -> Carbon dioxide + 1-deoxy-D-xylulose 5-phosphate  (cytosol)
   Genes: Enterobacter_cloacae_GGT036__.RAST.CDS.1007
   MetaNetX MNXR55306

2. 1-deoxy-D-xylulose reductoisomerase, reversible, EC 1.1.1.267
   1-deoxy-D-xylulose 5-phosphate + proton + Nicotinamide adenine dinucleotide phosphate - reduced <-> 2-C-methyl-D-erythritol 4-phosphate + Nicotinamide adenine dinucleotide phosphate  (cytosol)
   Genes: Enterobacter_cloacae_GGT036__.RAST.CDS.818
   MetaNetX MNXR1818

3. 2-C-methyl-D-erythritol 4-phosphate cytidylyltransferase, EC 2.7.7.60
   2-C-methyl-D-erythritol 4-phosphate + CTP + proton -> 4-(cytidine 5-diphospho)-2-C-methyl-D-erythritol + Diphosphate  (cytosol)
   Genes: Enterobacter_cloacae_GGT036__.RAST.CDS.3605
   MetaNetX MNXR69431

4. 4-(cytidine 5-diphospho)-2-C-methyl-D-erythritol kinase, EC 2.7.1.148
   4-(cytidine 5-diphospho)-2-C-methyl-D-erythritol + ATP -> 2-phospho-4-(cytidine 5-diphospho)-2-C-methyl-D-erythritol + ADP + proton  (cytosol)
   Genes: Enterobacter_cloacae_GGT036__.RAST.CDS.2657
   MetaNetX MNXR1102

5. 2-C-methyl-D-erythritol 2,4-cyclodiphosphate synthase, EC 4.6.1.12
   2-phospho-4-(cytidine 5-diphospho)-2-C-methyl-D-erythritol -> 2-C-methyl-D-erythritol 2,4-cyclodiphosphate + CMP  (cytosol)
   Genes: Enterobacter_cloacae_GGT036__.RAST.CDS.3604
   MetaNetX MNXR3474

6. 2C-methyl-D-erythritol 2,4 cyclodiphosphate dehydratase, EC 1.17.7.1
   2-C-methyl-D-erythritol 2,4-cyclodiphosphate + Nicotinamide adenine dinucleotide - reduced -> 1-hydroxy-2-methyl-2-(E)-butenyl 4-diphosphate + Water + Nicotinamide adenine dinucleotide  (cytosol)
   Genes: Enterobacter_cloacae_GGT036__.RAST.CDS.3371
   MetaNetX MNXR55700

7. 1-hydroxy-2-methyl-2-(E)-butenyl 4-diphosphate reductase (dmpp), EC 1.17.1.2
   1-hydroxy-2-methyl-2-(E)-butenyl 4-diphosphate + proton + Nicotinamide adenine dinucleotide - reduced -> Dimethylallyl diphosphate + Water + Nicotinamide adenine dinucleotide  (cytosol)
   Genes: Enterobacter_cloacae_GGT036__.RAST.CDS.684
   MetaNetX MNXR68731

8. 4-hydroxy-3-methylbut-2-enyl diphosphate reductase (NADP), reversible, EC 1.17.1.2
   1-hydroxy-2-methyl-2-(E)-butenyl 4-diphosphate + proton + Nicotinamide adenine dinucleotide phosphate - reduced <-> Dimethylallyl diphosphate + Water + Nicotinamide adenine dinucleotide phosphate  (cytosol)
   Genes: Enterobacter_cloacae_GGT036__.RAST.CDS.684
   MetaNetX MNXR71767

9. 1-hydroxy-2-methyl-2-(E)-butenyl 4-diphosphate reductase (ipdp), EC 1.17.1.2
   1-hydroxy-2-methyl-2-(E)-butenyl 4-diphosphate + proton + Nicotinamide adenine dinucleotide - reduced -> Water + Isopentenyl diphosphate + Nicotinamide adenine dinucleotide  (cytosol)
   Genes: Enterobacter_cloacae_GGT036__.RAST.CDS.684
   MetaNetX MNXR55660

10. geranylgeranyltranstransferase, EC 2.5.1.81
   2-trans,6-trans,10-trans-geranylgeranyl diphosphate(3-) + Isopentenyl diphosphate -> all-trans-Pentaprenyl diphosphate + Diphosphate  (cytosol)
   Genes: Enterobacter_cloacae_GGT036__.RAST.CDS.4039
   MetaNetX MNXR71442

11. trans-pentaprenyltranstransferase, EC 2.5.1.90
   Isopentenyl diphosphate + all-trans-Pentaprenyl diphosphate -> all-trans-Hexaprenyl diphosphate + Diphosphate  (cytosol)
   Genes: Enterobacter_cloacae_GGT036__.RAST.CDS.4039
   MetaNetX MNXR74519

12. trans-hexaprenyltranstransferase, EC 2.5.1.30
   all-trans-Hexaprenyl diphosphate + Isopentenyl diphosphate -> all-trans-Heptaprenyl diphosphate + Diphosphate  (cytosol)
   Genes: Enterobacter_cloacae_GGT036__.RAST.CDS.4039
   MetaNetX MNXR69238

13. all-trans-Heptaprenyltransferase, EC 2.5.1.90
   all-trans-Heptaprenyl diphosphate + Isopentenyl diphosphate -> all-trans-Octaprenyl diphosphate + Diphosphate  (cytosol)
   Genes: Enterobacter_cloacae_GGT036__.RAST.CDS.4039
   MetaNetX MNXR74518

14. isopentenyl-diphosphateNAD(P)+ oxidoreductase, EC 1.17.1.2
   1-hydroxy-2-methyl-2-(E)-butenyl 4-diphosphate + proton + Nicotinamide adenine dinucleotide phosphate - reduced -> Water + Isopentenyl diphosphate + Nicotinamide adenine dinucleotide phosphate  (cytosol)
   Genes: Enterobacter_cloacae_GGT036__.RAST.CDS.684
   MetaNetX MNXR57060

15. solanesyl-diphosphate:4-hydroxybenzoate nonaprenyltransferase
   4-hydroxybenzoate + all-trans-Nonaprenyl diphosphate; solanesyl diphosphate <-> Nonaprenyl-4-hydroxybenzoate + Diphosphate  (cytosol)
   Genes: Enterobacter_cloacae_GGT036__.RAST.CDS.294

Subsystem: Terpenoid backbone biosynthesis